A KEGG organism pathway
Organism: Rhodococcus rhodochrous (Prokaryotes > Bacteria > Actinomycetota > Rhodococcus)
The steps and any description are KEGG's general ones. This genome's genes are matched to them by orthology.

Reaction sequence 1 (genes listed for only part of it):
1. L-Tryptophan => L-Formylkynurenine. Reaction R00678. No gene is listed for this step.
2. L-Formylkynurenine => L-Kynurenine. L-Formylkynurenine + H2O <=> Formate + L-Kynurenine (R01959, EC 3.5.1.9). Catalysed by arylformamidase: kynB_1 (4535765_03821).
3. L-Kynurenine => 3-Hydroxy-L-kynurenine. Reaction R01960. No gene is listed for this step.
4. 3-Hydroxy-L-kynurenine => 3-Hydroxyanthranilate. Reaction R02668. No gene is listed for this step.
5. 3-Hydroxyanthranilate => 2-Amino-3-carboxymuconate semialdehyde. 3-Hydroxyanthranilate + Oxygen <=> 2-Amino-3-carboxymuconate semialdehyde (R02665, EC 1.13.11.6). Catalysed by 3-hydroxyanthranilate 3,4-dioxygenase: nbaC (4535765_01255).
6. 2-Amino-3-carboxymuconate semialdehyde => 2-Aminomuconate semialdehyde. 2-Amino-3-carboxymuconate semialdehyde <=> 2-Aminomuconate semialdehyde + CO2 (R04323, EC 4.1.1.45). Catalysed by aminocarboxymuconate-semialdehyde decarboxylase: 4535765_01254.
7. 2-Aminomuconate semialdehyde => 2-Aminomuconate. 2-Aminomuconate semialdehyde + NAD+ + H2O <=> 2-Aminomuconate + H+ + NADH (R03889, EC 1.2.1.32). Catalysed by aminomuconate-semialdehyde/2-hydroxymuconate-6-semialdehyde dehydrogenase: amnC_1 (4535765_01258), amnC_2 (4535765_01264).

Further reactions:
3-Hydroxyanthranilate => Cinnavalininate. 2 3-Hydroxyanthranilate + 4 Oxygen <=> Cinnavalininate + 2 Superoxide + 2 Hydrogen peroxide + 2 H+ (R02670, EC 1.11.1.21, 1.11.1.6). Catalysed by catalase: katA (4535765_00067), katE (4535765_00078), cat (4535765_00447); catalase-peroxidase: katG2 (4535765_03033).
Indole-3-acetaldehyde => Indole-3-acetate. Indole-3-acetaldehyde + NAD+ + H2O <=> Indole-3-acetate + NADH + H+ (R02678, EC 1.2.1.3). Catalysed by aldehyde dehydrogenase (NAD+): betB_1 (4535765_00362), 4535765_00823, 4535765_01616, xylC_3 (4535765_02377), 4535765_04216, 4535765_04318, gbsA (4535765_04333).
(Indol-3-yl)acetamide => Indole-3-acetate. (Indol-3-yl)acetamide + H2O <=> Indole-3-acetate + Ammonia (R03096, EC 3.5.1.4). Catalysed by amidase: gatA_3 (4535765_01846), gatA_4 (4535765_03096), nylA (4535765_03199), gatA_8 (4535765_04474).
Formylanthranilate => Anthranilate. Formylanthranilate + H2O <=> Formate + Anthranilate (R00988, EC 3.5.1.9). Catalysed by arylformamidase: kynB_1.
2-Oxoadipate => Glutaryl-CoA. 2-Oxoadipate + CoA + NAD+ <=> Glutaryl-CoA + CO2 + NADH + H+ (R01933, EC 1.2.1.-). Catalysed by dihydrolipoyl dehydrogenase: lpd (4535765_03787).
Glutaryl-CoA => Crotonoyl-CoA. Glutaryl-CoA + Electron-transferring flavoprotein <=> Crotonoyl-CoA + Reduced electron-transferring flavoprotein + CO2 (R02488, EC 1.3.8.6). Catalysed by glutaryl-CoA dehydrogenase: 4535765_04560.
Crotonoyl-CoA => (S)-3-Hydroxybutanoyl-CoA. (S)-3-Hydroxybutanoyl-CoA <=> Crotonoyl-CoA + H2O (R03026, EC 4.2.1.17). Catalysed by enoyl-CoA hydratase: echA8_6 (4535765_01664), 4535765_03204; 3-hydroxyacyl-CoA dehydrogenase / enoyl-CoA hydratase / 3-hydroxybutyryl-CoA epimerase: fadJ (4535765_00409).
(S)-3-Hydroxybutanoyl-CoA => Acetoacetyl-CoA. (S)-3-Hydroxybutanoyl-CoA + NAD+ <=> Acetoacetyl-CoA + NADH + H+ (R01975, EC 1.1.1.35). Catalysed by 3-hydroxyacyl-CoA dehydrogenase / enoyl-CoA hydratase / 3-hydroxybutyryl-CoA epimerase: fadJ.
Acetoacetyl-CoA => Acetyl-CoA. 2 Acetyl-CoA <=> CoA + Acetoacetyl-CoA (R00238, EC 2.3.1.16, 2.3.1.9). Catalysed by acetyl-CoA C-acetyltransferase: fadA_2 (4535765_00408), thlA_1 (4535765_00618), 4535765_00655, 4535765_01102, thlA_2 (4535765_01620), 4535765_01715, fadI (4535765_04197), 4535765_04315, thlA_3 (4535765_04370), bktB (4535765_04608), catF (4535765_04725).
2-Aminomuconate => gamma-Oxalocrotonate. 2-Aminomuconate + H2O <=> gamma-Oxalocrotonate + Ammonia (R03887, EC 3.5.99.5). Catalysed by 2-aminomuconate deaminase: amnD (4535765_01256).
5-Hydroxy-N-formylkynurenine => 5-Hydroxykynurenine. 5-Hydroxy-N-formylkynurenine + H2O <=> 5-Hydroxykynurenine + Formate (R04911, EC 3.5.1.9). Catalysed by arylformamidase: kynB_1.
5-Hydroxyindoleacetaldehyde => 5-Hydroxyindoleacetate. 5-Hydroxyindoleacetaldehyde + NAD+ + H2O <=> 5-Hydroxyindoleacetate + H+ + NADH (R04903, EC 1.2.1.3). Catalysed by aldehyde dehydrogenase (NAD+): betB_1, 4535765_00823, 4535765_01616, xylC_3, 4535765_04216, 4535765_04318, gbsA.

Compounds on the reference map, across all species:
Acetyl-CoA; L-Tryptophan; Anthranilate; 2-Oxoadipate; L-Kynurenine; Indolepyruvate; Acetoacetyl-CoA; Tryptamine; Indole; Glutaryl-CoA; 3-Hydroxyanthranilate; Indole-3-acetaldehyde; 5-Hydroxy-L-tryptophan; Serotonin; Crotonoyl-CoA; Indole-3-acetate; Indole-3-ethanol; N-Acetylserotonin; 7,8-Dihydroxykynurenate; (S)-3-Hydroxybutanoyl-CoA; 7,8-Dihydro-7,8-dihydroxykynurenate; 4-(2-Aminophenyl)-2,4-dioxobutanoate; Melatonin; 4-Hydroxy-2-quinolinecarboxylic acid; 2-Aminophenol; 2-Aminophenoxazin-3-one; N-Acetylisatin; 2-Aminomuconate; N-Acetylindoxyl; Xanthurenic acid; (Indol-3-yl)acetamide; L-Formylkynurenine; 2,3-Dihydroxyindole; Indole-3-acetaldehyde oxime; 3-Indoleacetonitrile; 3-Hydroxy-L-kynurenine; (Indol-3-yl)glycolaldehyde; gamma-Oxalocrotonate; 2-Formylaminobenzaldehyde; Quinolinate; 2-Aminomuconate semialdehyde; 2-Amino-3-carboxymuconate semialdehyde; 5-Hydroxyindoleacetaldehyde; 5-Hydroxyindoleacetate; 3-Hydroxykynurenamine; 4,8-Dihydroxyquinoline; 5-Hydroxykynurenamine; 4,6-Dihydroxyquinoline; Cinnavalininate; 5-(3'-Carboxy-3'-oxopropenyl)-4,6-dihydroxypicolinate; Formyl-N-acetyl-5-methoxykynurenamine; 6-Hydroxymelatonin; 3-Methylindolepyruvate; 4-(2-Amino-3-hydroxyphenyl)-2,4-dioxobutanoate; 5-Hydroxyindolepyruvate; Formyl-5-hydroxykynurenamine; 5-Hydroxy-N-formylkynurenine; 5-Hydroxykynurenine; 4-(2-Amino-5-hydroxyphenyl)-2,4-dioxobutanoate; Formylanthranilate; 5-(2'-Formylethyl)-4,6-dihydroxypicolinate; 5-(2'-Carboxyethyl)-4,6-dihydroxypicolinate; 5-(3'-Carboxy-3'-oxopropyl)-4,6-dihydroxypicolinate; Indoxyl; 5-Methoxytryptamine; 5-Methoxyindoleacetate; 6-Hydroxykynurenate; 8-Methoxykynurenate; 3-Methoxyanthranilate; 5-Hydroxyindoleacetylglycine; 3-Methyldioxyindole; 2-Formaminobenzoylacetate; Glucobrassicin; N-Methylserotonin; N-Methyltryptamine; Skatole; Picolinic acid; Indolylmethylthiohydroximate; Indolylmethyl-desulfoglucosinolate; S-(Indolylmethylthiohydroximoyl)-L-cysteine; N-Hydroxyl-tryptamine; (R)-(Indol-3-yl)lactate; 2-Oxoindole-3-acetate; Didemethylasterriquinone D

The pathway described above: Tryptophan metabolism - Rhodococcus rhodochrous
KEGG pathway rrt00380
Class: Metabolism > Amino acid metabolism

Related pathways:
Glycolysis / Gluconeogenesis; Benzoate degradation; Phenylalanine, tyrosine and tryptophan biosynthesis; Aminobenzoate degradation; Nicotinate and nicotinamide metabolism
